Organism: Leeia aquatica. Proteins placed by automatic annotation (unreviewed entries).

Sub-pathway: iminoaspartate from L-aspartate (oxidase route)
Step 1 of 1: L-aspartate oxidase (EC 1.4.3.16). Genes: nadB (HF682_02935, A0A847S935)
  L-aspartate + O2 = iminosuccinate + H2O2 [RHEA:25876]

Sub-pathway: quinolinate from L-kynurenine
Step 2 of 3: kynureninase (EC 3.7.1.3). Genes: kynU (HF682_04615, A0A847S3Q3)
  L-kynurenine + H2O = anthranilate + L-alanine + H(+) [RHEA:16813]
  3-hydroxy-L-kynurenine + H2O = 3-hydroxyanthranilate + L-alanine + H(+) [RHEA:25143]

Sub-pathway: nicotinate D-ribonucleotide from quinolinate
Step 1 of 1: nicotinate-nucleotide diphosphorylase (carboxylating) (EC 2.4.2.19). Genes: HF682_12525 (A0A847SAQ7)
  nicotinate beta-D-ribonucleotide + CO2 + diphosphate = quinolinate + 5-phospho-alpha-D-ribose 1-diphosphate + 2 H(+) [RHEA:12733]

Sub-pathway: deamido-NAD(+) from nicotinate D-ribonucleotide
Step 1 of 1: nicotinate-nucleotide adenylyltransferase (EC 2.7.7.18). Genes: nadD (HF682_08360, A0A847RVF7)
  nicotinate beta-D-ribonucleotide + ATP + H(+) = deamido-NAD(+) + diphosphate [RHEA:22860]

Sub-pathway: NAD(+) from deamido-NAD(+) (L-Gln route)
Step 1 of 1: NAD(+) synthase (glutamine-hydrolyzing) (EC 6.3.5.1). Genes: nadE (HF682_12785, A0A847S7V9)
  deamido-NAD(+) + L-glutamine + ATP + H2O = L-glutamate + AMP + diphosphate + NAD(+) + H(+) [RHEA:24384]

Not placed at a step:
Other members. Genes: nadA (HF682_01710, A0A847S520)

Pathway: NAD(+) biosynthesis (cofactor biosynthesis) in Leeia aquatica.
